A KEGG organism pathway
Organism: Phlebotomus papatasi (Eukaryotes > Animals > Insects > Diptera)
The steps and any description are KEGG's general ones. This genome's genes are matched to them by orthology.

[Reaction sequence 1]
1. Choline => Choline phosphate. ATP + Choline <=> ADP + Choline phosphate (R01021, EC 2.7.1.32). Catalysed by choline/ethanolamine kinase: 129807551.
2. Choline phosphate => CDP-choline. CTP + Choline phosphate <=> Diphosphate + CDP-choline (R01890, EC 2.7.7.15). Catalysed by choline-phosphate cytidylyltransferase: 129810330.
3. CDP-choline => Phosphatidylcholine. CDP-choline + 1,2-Diacyl-sn-glycerol <=> CMP + Phosphatidylcholine (R01321, EC 2.7.8.2). Catalysed by choline/ethanolamine phosphotransferase: bbc (129802945).

[Reaction sequence 2]
1. Ethanolamine => Ethanolamine phosphate. ATP + Ethanolamine <=> ADP + Ethanolamine phosphate (R01468, EC 2.7.1.82). Catalysed by ethanolamine kinase: eas (129806931); choline/ethanolamine kinase: 129807551.
2. Ethanolamine phosphate => CDP-ethanolamine. CTP + Ethanolamine phosphate <=> Diphosphate + CDP-ethanolamine (R02038, EC 2.7.7.14). Catalysed by ethanolamine-phosphate cytidylyltransferase: Pect (129806256).
3. CDP-ethanolamine => Phosphatidylethanolamine. CDP-ethanolamine + 1,2-Diacyl-sn-glycerol <=> CMP + Phosphatidylethanolamine (R02057, EC 2.7.8.1). Catalysed by ethanolaminephosphotransferase: 129803791, 129807073; choline/ethanolamine phosphotransferase: bbc.

[Reaction sequence 3 (genes listed for only part of it)]
1. Phosphatidate => CDP-diacylglycerol. CTP + Phosphatidate <=> Diphosphate + CDP-diacylglycerol (R01799, EC 2.7.7.41). Catalysed by phosphatidate cytidylyltransferase: Cds (129801698), 129802609.
2. CDP-diacylglycerol => Phosphatidylserine. Reaction R01800. No gene is listed for this step.
3. Phosphatidylserine => Phosphatidylethanolamine. Phosphatidylserine <=> Phosphatidylethanolamine + CO2 (R02055, EC 4.1.1.65). Catalysed by phosphatidylserine decarboxylase: Pisd (129810279).

[Further reactions]
  Acetylcholine => Choline. Acetylcholine + H2O <=> Choline + Acetate (R01026, EC 3.1.1.7). Catalysed by acetylcholinesterase: 129797988, clt (129801195), 129808048.
  Phosphatidylcholine => Phosphatidate. Phosphatidylcholine + H2O <=> Phosphatidate + Choline (R01310, EC 3.1.4.4). Catalysed by phospholipase D1/2: Pld (129798166); phospholipase D3/4: 129808086.
  Phosphatidate => 1,2-Diacyl-sn-glycerol. Phosphatidate + H2O <=> 1,2-Diacyl-sn-glycerol + Orthophosphate (R02239, EC 3.1.3.4). Catalysed by phospholipid phosphatase: 129800632, 129810137, 129810149; phosphatidate phosphatase LPIN: Lpin (129801036).
  1,2-Diacyl-sn-glycerol => Phosphatidate. ATP + 1,2-Diacyl-sn-glycerol <=> ADP + Phosphatidate (R02240, EC 2.7.1.107). Catalysed by diacylglycerol kinase (ATP): 129798567, Dgkepsilon (129800473), Dgk (129804880), rdgA (129808115), 129810185.
  Phosphatidylcholine => 1-Acyl-sn-glycero-3-phosphocholine. Phosphatidylcholine + H2O <=> 1-Acyl-sn-glycero-3-phosphocholine + Fatty acid (R01315, EC 3.1.1.4). Catalysed by secretory phospholipase A2: 129803272, 129806369, GXIVsPLA2 (129807942); calcium-independent phospholipase A2: iPLA2-VIA (129800732).
  1-Acyl-sn-glycero-3-phosphocholine => Phosphatidylcholine. Acyl-CoA + 1-Acyl-sn-glycero-3-phosphocholine <=> CoA + Phosphatidylcholine (R01318, EC 2.3.1.23). Catalysed by lysophosphatidylcholine acyltransferase / lyso-PAF acetyltransferase: LPCAT (129806270); lysophospholipid acyltransferase 5: nes (129798469).
  1-Acyl-sn-glycero-3-phosphocholine => sn-Glycero-3-phosphocholine. 1-Acyl-sn-glycero-3-phosphocholine + H2O <=> sn-Glycero-3-phosphocholine + Fatty acid (R02746, EC 3.1.1.5). Catalysed by lysophospholipase III: 129807005.
  sn-Glycero-3-phosphocholine => sn-Glycerol 3-phosphate + Choline. sn-Glycero-3-phosphocholine + H2O <=> Choline + sn-Glycerol 3-phosphate (R01030, EC 3.1.4.2). Catalysed by glycerophosphocholine phosphodiesterase GPCPD1: 129807970.
  sn-Glycerol 3-phosphate <=> Glycerone phosphate. sn-Glycerol 3-phosphate + NAD+ <=> Glycerone phosphate + NADH + H+ (R00842, EC 1.1.1.8). Catalysed by glycerol-3-phosphate dehydrogenase (NAD+): Gpdh1 (129798941).
  Glycerone phosphate => Acylglycerone phosphate. Acyl-CoA + Glycerone phosphate <=> CoA + Acylglycerone phosphate (R01013, EC 2.3.1.42). Catalysed by glyceronephosphate O-acyltransferase: Dhap-at (129798907).
  1-Acyl-sn-glycerol 3-phosphate => Phosphatidate. Phosphatidate + CoA <=> 1-Acyl-sn-glycerol 3-phosphate + Acyl-CoA (R02241, EC 2.3.1.51). Catalysed by lysophosphatidate acyltransferase: 129807576, Agpat1 (129808666); lysophospholipid acyltransferase 1/2: oys (129801688); lysophosphatidic acid acyltransferase / lysophosphatidylinositol acyltransferase: 129800525.
  sn-Glycerol 3-phosphate <=> Glycerone phosphate. sn-Glycerol 3-phosphate + FAD <=> Glycerone phosphate + FADH2 (R00848, EC 1.1.5.3). Catalysed by glycerol-3-phosphate dehydrogenase: Gpo1 (129804079).
  sn-Glycerol 3-phosphate => 1-Acyl-sn-glycerol 3-phosphate. sn-Glycerol 3-phosphate + Acyl-CoA <=> 1-Acyl-sn-glycerol 3-phosphate + CoA (R00851, EC 2.3.1.15). Catalysed by glycerol-3-phosphate O-acyltransferase 1/2: mino (129799946); glycerol-3-phosphate O-acyltransferase 3/4: Gpat4 (129802020).
  Phosphatidylcholine => Phosphatidylserine. Phosphatidylcholine + L-Serine <=> Phosphatidylserine + Choline (R07377). Catalysed by phosphatidylserine synthase 1: l(3)77CDf (129803229).
  2-Acyl-sn-glycero-3-phosphocholine => sn-Glycero-3-phosphocholine. 2-Acyl-sn-glycero-3-phosphocholine + H2O <=> sn-Glycero-3-phosphocholine + Fatty acid (R02747, EC 3.1.1.5). Catalysed by lysophospholipase II: Apt1 (129803156).
  Phosphatidylethanolamine => Phosphatidate. Phosphatidylethanolamine + H2O <=> Ethanolamine + Phosphatidate (R02051, EC 3.1.4.4). Catalysed by phospholipase D1/2: Pld; phospholipase D3/4: 129808086.
  Phosphatidylethanolamine => Ethanolamine phosphate + 1,2-Diacyl-sn-glycerol. Phosphatidylethanolamine + H2O <=> 1,2-Diacyl-sn-glycerol + Ethanolamine phosphate (R02052, EC 3.1.4.62). Catalysed by sphingomyelin synthase / ceramide phosphoethanolamine synthase / phosphatidylethanolamine phospholipase C: 129806154; ceramide phosphoethanolamine synthase / phosphatidylethanolamine phospholipase C: 129804461.
  Ethanolamine phosphate => Acetaldehyde. Ethanolamine phosphate + H2O <=> Acetaldehyde + Ammonia + Orthophosphate (R00748, EC 4.2.3.2). Catalysed by ethanolamine-phosphate phospho-lyase: 129806485.
  Phosphatidylethanolamine => 1-Acyl-sn-glycero-3-phosphoethanolamine. Phosphatidylethanolamine + H2O <=> 1-Acyl-sn-glycero-3-phosphoethanolamine + Fatty acid (R02053, EC 3.1.1.4). Catalysed by secretory phospholipase A2: 129803272, 129806369, GXIVsPLA2; calcium-independent phospholipase A2: iPLA2-VIA.
  sn-Glycero-3-phosphoethanolamine => Ethanolamine + sn-Glycerol 3-phosphate. sn-Glycero-3-phosphoethanolamine + H2O <=> Ethanolamine + sn-Glycerol 3-phosphate (R01470, EC 3.1.4.2). Catalysed by glycerophosphocholine phosphodiesterase GPCPD1: 129807970.
  1-Acyl-sn-glycero-3-phosphoethanolamine => Phosphatidylethanolamine. Phosphatidylethanolamine + CoA <=> 1-Acyl-sn-glycero-3-phosphoethanolamine + Acyl-CoA (R04480, EC 2.3.1.23). Catalysed by lysophospholipid acyltransferase 5: nes; lysophospholipid acyltransferase 1/2: oys.
  2-Acyl-sn-glycero-3-phosphoethanolamine => sn-Glycero-3-phosphoethanolamine. 2-Acyl-sn-glycero-3-phosphoethanolamine + H2O <=> Fatty acid + sn-Glycero-3-phosphoethanolamine (R03417, EC 3.1.1.5). Catalysed by lysophospholipase II: Apt1.
  CDP-diacylglycerol => Phosphatidylglycerophosphate. CDP-diacylglycerol + sn-Glycerol 3-phosphate <=> CMP + Phosphatidylglycerophosphate (R01801, EC 2.7.8.5). Catalysed by CDP-diacylglycerol---glycerol-3-phosphate 3-phosphatidyltransferase: PGS1 (129802843).
  CDP-diacylglycerol + Phosphatidylglycerol => Cardiolipin. Phosphatidylglycerol + CDP-diacylglycerol <=> Cardiolipin + CMP (R02030, EC 2.7.8.41). Catalysed by cardiolipin synthase (CMP-forming): CLS (129798076).
  Monolysocardiolipin => Cardiolipin. Acyl-CoA + Monolysocardiolipin <=> CoA + Cardiolipin (R09037, EC 2.3.1.-). Catalysed by monolysocardiolipin acyltransferase: Taz (129804420).
  CDP-diacylglycerol => 1-Phosphatidyl-D-myo-inositol. CDP-diacylglycerol + myo-Inositol <=> CMP + 1-Phosphatidyl-D-myo-inositol (R01802, EC 2.7.8.11). Catalysed by CDP-diacylglycerol--inositol 3-phosphatidyltransferase: Pis (129809730).
  1-Acylglycerophosphoinositol => 1-Phosphatidyl-D-myo-inositol. Acyl-CoA + 1-Acylglycerophosphoinositol <=> CoA + 1-Phosphatidyl-D-myo-inositol (R09034, EC 2.3.1.-). Catalysed by lysophospholipid acyltransferase 7: frj (129806165), 129806793; lysophosphatidic acid acyltransferase / lysophosphatidylinositol acyltransferase: 129800525.
  1-Acyl-sn-glycero-3-phosphoserine => Phosphatidylserine. Acyl-CoA + 1-Acyl-sn-glycero-3-phosphoserine <=> CoA + Phosphatidylserine (R09035, EC 2.3.1.-). Catalysed by lysophospholipid acyltransferase 5: nes; lysophospholipid acyltransferase 1/2: oys.
  1-Acyl-sn-glycero-3-phosphoglycerol => Phosphatidylglycerol. Acyl-CoA + 1-Acyl-sn-glycero-3-phosphoglycerol <=> CoA + Phosphatidylglycerol (R09036, EC 2.3.1.-). Catalysed by lysophosphatidylcholine acyltransferase / lyso-PAF acetyltransferase: LPCAT; lysophosphatidylglycerol acyltransferase 1: 129799972.

[Compounds on the reference map, across all species]
Acyl-CoA; L-Serine; Acetaldehyde; sn-Glycerol 3-phosphate; Glycerone phosphate; Choline; Phosphatidylcholine; Ethanolamine; CDP-diacylglycerol; CDP-choline; Phosphatidylglycerol; Ethanolamine phosphate; Phosphatidylethanolamine; Phosphatidate; CDP-glycerol; CDP-ethanolamine; Choline phosphate; sn-Glycerol 1-phosphate; 1,2-Diacyl-sn-glycerol; sn-Glycero-3-phosphocholine; 1-Acyl-sn-glycerol 3-phosphate; 1-Phosphatidyl-D-myo-inositol; N-Methylethanolamine phosphate; sn-Glycero-3-phosphoethanolamine; Phosphatidyl-N-methylethanolamine; Acetylcholine; Phosphatidylserine; Acylglycerone phosphate; 1-Acylglycerophosphoinositol; L-Serine-phosphoethanolamine; Phosphatidylglycerophosphate; 2-Acyl-sn-glycerol 3-phosphate; 1-Acyl-sn-glycero-3-phosphocholine; 2-Acyl-sn-glycero-3-phosphocholine; Phosphatidyl-N-dimethylethanolamine; 1-Acyl-sn-glycero-3-phosphoethanolamine; 3-(O-Geranylgeranyl)-sn-glycerol 1-phosphate; 2,3-Bis-(O-geranylgeranyl)-sn-glycerol 1-phosphate; 2-Acyl-sn-glycero-3-phosphoethanolamine; 2-Acyl-sn-glycero-3-phosphoserine; Aminoacyl-phosphatidylglycerol; Cardiolipin; Triethanolamine; Diethanolamine; Phosphodimethylethanolamine; CDP-2,3-bis-(O-geranylgeranyl)-sn-glycerol; 1-Acyl-sn-glycero-3-phosphoserine; 1-Acyl-sn-glycero-3-phosphoglycerol; Monolysocardiolipin; Diacylglycerylhomoserine; Diacylglyceryl-N,N,N-trimethylhomoserine; 2,3-Bis-(O-geranylgeranyl)-sn-glycero-1-phospho-L-serine; 2,3-Bis-(O-phytanyl)-sn-glycerol 1-phosphate; Heptaprenylglyceryl phosphate; Heptaprenylglycerol; Diacetylheptaprenylglycerol

This pathway is Glycerophospholipid metabolism - Phlebotomus papatasi.
KEGG pathway ppap00564
Class: Metabolism > Lipid metabolism

[Modules complete in this genome]
  Phosphatidylcholine (PC) biosynthesis, choline => PC (M00090)
  Phosphatidylethanolamine (PE) biosynthesis, ethanolamine => PE (M00092)

[Related pathways]
  Glycolysis / Gluconeogenesis; Glycine, serine and threonine metabolism; Glycerolipid metabolism; Inositol phosphate metabolism; Glycosylphosphatidylinositol (GPI)-anchor biosynthesis; Ether lipid metabolism; Pyruvate metabolism
